Oleoresin monoterpene volatiles biosynthesis

Organism: Oryza meridionalis
Source: Plant Reactome R-OME-1119593; GO: monoterpene biosynthetic process (GO:0043693)

Inferred computationally, by protein orthology, from the curated rice pathway; names of forms and residue numbers follow that pathway's proteins.

Part of: Secondary metabolism

Steps:

(1) (-)-(4S)-limonene synthase
Reaction: GPP => (-)-limonene + PPi
Takes place in: plastid stroma
Catalyst: (4S)-limonene synthase, (4S)-limonene synthase activity (EC 4.2.3.16)
Where:
  GPP = geranyl diphosphate
  (-)-limonene = (4S)-limonene
  (4S)-limonene synthase = any of OMERI01G00030, OMERI01G22200

Participating genes (2): OMERI01G00030, OMERI01G22200